One subsystem of Oribacterium_sp._NK2B42_[OrispNK2B42_FD]-draft (thh32/MiMiC2), a genome-scale metabolic model of Oribacterium sp. NK2B42: 18 reactions and 2 genes.

1. acetyl-CoA C-acyltransferase, putative / 3-ketoacyl-CoA thiolase, putative, EC 2.3.1.16
   CoA + 3alpha,7alpha-Dihydroxy-5beta-24-oxocholestanoyl-CoA → Propionyl-CoA + Chenodeoxyglycocholoyl-CoA  (cytosol)
   Genes: scaffold00035_1655_468

2. acetyl-CoA:propanoyl-CoA 2-C-acetyltransferase, EC 2.3.1.16
   Acetyl-CoA + Propionyl-CoA ⇌ CoA + 2-Methylacetoacetyl-CoA  (cytosol)
   Genes: scaffold00035_1655_468

3. rxn03796, EC 2.3.1.16
   CoA + Benzoyl acetyl-CoA ⇌ H+ + Acetyl-CoA + Benzoyl-CoA  (cytosol)
   Genes: scaffold00035_1655_468

4. butanoyl-CoA:acetyl-CoA C-butanoyltransferase, EC 2.3.1.16
   Acetyl-CoA + Butyryl-CoA ⇌ CoA + 3-Oxohexanoyl-CoA  (cytosol)
   Genes: scaffold00035_1655_498

5. Octanoyl-CoA:acetyl-CoA C-acyltransferase, EC 2.3.1.16
   Acetyl-CoA + Octanoyl-CoA ⇌ CoA + 3-Oxodecanoyl-CoA  (cytosol)
   Genes: scaffold00035_1655_468

6. myristoyl-CoA:acetylCoA C-myristoyltransferase, EC 2.3.1.16
   Acetyl-CoA + Myristoyl-CoA ⇌ CoA + 3-Oxopalmitoyl-CoA  (cytosol)
   Genes: scaffold00035_1655_468

7. Decanoyl-CoA:acetyl-CoA C-acyltransferase, EC 2.3.1.16
   Acetyl-CoA + Decanoyl-CoA ⇌ CoA + 3-Oxododecanoyl-CoA  (cytosol)
   Genes: scaffold00035_1655_468

8. Hexanoyl-CoA:acetyl-CoA C-acyltransferase, EC 2.3.1.16
   Acetyl-CoA + Hexanoyl-CoA ⇌ CoA + 3-Oxooctanoyl-CoA  (cytosol)
   Genes: scaffold00035_1655_468

9. Acyl-CoA:acetyl-CoA C-acyltransferase, EC 2.3.1.16
   Acetyl-CoA + Acyl-CoA ⇌ CoA + 3-Oxoacyl-CoA  (cytosol)
   Genes: scaffold00035_1655_468

10. Lauroyl-CoA:acetyl-CoA C-acyltransferase, EC 2.3.1.16
   Acetyl-CoA + Lauroyl-CoA ⇌ CoA + 3-Oxotetradecanoyl-CoA  (cytosol)
   Genes: scaffold00035_1655_468

11. rxn07681, EC 2.3.1.16
   Acetyl-CoA + OPC6-CoA ⇌ CoA + 3-Oxo-OPC8-CoA  (cytosol)
   Genes: scaffold00035_1655_468

12. rxn07685, EC 2.3.1.16
   Acetyl-CoA + OPC4-CoA ⇌ CoA + 3-Oxo-OPC6-CoA  (cytosol)
   Genes: scaffold00035_1655_468

13. rxn07689, EC 2.3.1.16
   Acetyl-CoA + (+)-7-Isojasmonic acid CoA ⇌ CoA + 3-Oxo-OPC4-CoA  (cytosol)
   Genes: scaffold00035_1655_468

14. rxn07727, EC 2.3.1.16
   Acetyl-CoA + (4Z,7Z,10Z,13Z,16Z,19Z)-Docosahexaenoyl-CoA ⇌ CoA + (6Z,9Z,12Z,15Z,18Z,21Z)-3-Oxotetracosahexa-6,9,12,15,18,21-enoyl-CoA  (cytosol)
   Genes: scaffold00035_1655_468

15. rxn07743, EC 2.3.1.16
   Acetyl-CoA + (4Z,7Z,10Z,13Z,16Z)-Docosapentaenoyl-CoA ⇌ CoA + (6Z,9Z,12Z,15Z,18Z)-3-Oxotetracosapenta-6,9,12,15,18-enoyl-CoA  (cytosol)
   Genes: scaffold00035_1655_468

16. 7-methyl-3-oxo-6-octenoyl-CoA:acetyl-CoA C-acyltransferase, EC 2.3.1.16
   CoA + 7-Methyl-3-oxo-6-octenoyl-CoA ⇌ Acetyl-CoA + 5-Methylhex-4-enoyl-CoA  (cytosol)
   Genes: scaffold00035_1655_468

17. 3-methylcrotonyl-CoA:acetyl-CoA C-acyltransferase, EC 2.3.1.16
   CoA + 5-Methyl-3-oxo-4-hexenoyl-CoA ⇌ H+ + Acetyl-CoA + Dimethylacryloyl-CoA  (cytosol)
   Genes: scaffold00035_1655_468

18. 3-ketoacyl-CoA thiolase, EC 2.3.1.16
   CoA + 3-Oxostearoyl-CoA → H+ + Acetyl-CoA + Palmitoyl-CoA  (cytosol)
   Genes: scaffold00035_1655_468

Genes: scaffold00035_1655_468, scaffold00035_1655_498

Subsystem: propanoate fermentation to 2-methylbutanoate